A KEGG organism pathway
Organism: Desertifilum tharense (Prokaryotes > Bacteria > Cyanobacteriota > Desertifilum)
Projected from a reference pathway through KEGG orthologs, so not all of it need apply to this organism.
Only part of this genome's gene assignments is listed here.

Genes
  BH720_022245: MogA/MoaB family molybdenum cofactor biosynthesis protein [K03638; EC 2.7.7.75]
  nifS (BH720_008850): cysteine desulfurase [K04487; EC 2.8.1.7]

This pathway is Sulfur relay system - Desertifilum tharense.
KEGG pathway dtb04122
Class: Genetic Information Processing > Folding, sorting and degradation
